One subsystem of EMBL GEMs Mycobacterium peregrinum CSUR P2098, a genome-scale metabolic model of Mycobacterium peregrinum CSUR P2098: 10 reactions and 9 genes.
The model file names no subsystems; reactions are grouped by the subsystem or pathway that their identifiers have in BiGG, VMH, KEGG or MetaCyc, so a group may be only a fragment of its pathway.

1. Benzyl alcohol dehydrogenase, EC 1.1.1.90
   NAD+ + Benzyl alcohol <-> H+ + NADH + Benzaldehyde  (cytosol)
   Genes: WP_055112170.1 or WP_055118035.1

2. Benzaldehyde dehydrogenase, EC 1.2.1.29
   H2O + NAD+ + Benzaldehyde -> 2 H+ + NADH + Benzoate  (cytosol)

3. Succinyl:benzoate CoA transferase
   4 H+ + Succinyl-CoA + Benzoate <-> Succinate + Benzoyl-CoA  (cytosol)
   Genes: WP_055118414.1

4. Benzoylsuccinyl-CoA thiolase
   CoA + 4 H+ + O-Succinylbenzoyl-CoA <-> Succinyl-CoA + Benzoyl-CoA  (cytosol)
   Genes: ACZYZ2_RS03995 [WP_055114812_1] and WP_055120594.1

5. Benzylsuccinate CoA-transferase, EC 2.8.3.15
   Succinyl-CoA + Benzylsuccinate <-> Succinate + Benzylsuccinyl-CoA  (cytosol)
   Genes: WP_055115993.1 and WP_055116390.1

6. Succinyl:4-hydroxybenzoate CoA transferase
   4-Hydroxybenzoate + Succinyl-CoA <-> Succinate + 4 hydroxybenoyl CoA  (cytosol)
   Genes: WP_055118414.1

7. Benzylsuccinyl-CoA dehydrogenase
   FADH2 + E-Phenylitaconyl-CoA -> FAD + Benzylsuccinyl-CoA  (cytosol)
   Genes: WP_055115954.1

8. Benzylsuccinate synthase, EC 4.1.99.11
   Fumarate + Toluene <-> Benzylsuccinate  (cytosol)

9. Phenylitaconyl-CoA hydratase, EC 4.2.1.-
   H2O + E-Phenylitaconyl-CoA <-> (Hydroxymethylphenyl)succinyl-CoA  (cytosol)
   Genes: WP_055111214.1

10. 2-[hydroxy(phenyl)methyl]-succinyl-CoA dehydrogenase
   NAD+ + (Hydroxymethylphenyl)succinyl-CoA <-> H+ + NADH + O-Succinylbenzoyl-CoA  (cytosol)

Genes: ACZYZ2_RS03995, WP_055120594.1, WP_055112170.1, WP_055118035.1, WP_055115954.1, WP_055115993.1, WP_055116390.1, WP_055111214.1, WP_055118414.1

Subsystem: Aromatic Compound degradation